D-erythroascorbate biosynthesis in Histoplasma capsulatum G186AR

Class: Cofactor biosynthesis. Proteins placed by automatic annotation (unreviewed entries).

Sub-pathway: dehydro-D-arabinono-1,4-lactone from D-arabinose
Step 2 of 2: D-arabinono-1,4-lactone oxidase (EC 1.1.3.37). Genes: HCBG_01495 (C0NF29)
  D-arabinono-1,4-lactone + O2 = dehydro-D-arabinono-1,4-lactone + H2O2 + H(+) [RHEA:23756]
